A KEGG organism pathway
Organism: Frankia casuarinae (Prokaryotes > Bacteria > Actinomycetota > Frankia)
The steps and any description are KEGG's general ones. This genome's genes are matched to them by orthology.

Reactions:
- Acrylamide => Acrylic acid. Acrylic acid + Ammonia <=> Acrylamide + H2O (R05551, EC 3.5.1.4). Catalysed by amidase: Francci3_0175, Francci3_2403.
- 3-Vinylcatechol => 2-Hydroxy-6-oxoocta-2,4,7-trienoate. 3-Vinylcatechol + Oxygen <=> 2-Hydroxy-6-oxoocta-2,4,7-trienoate (R05404, EC 1.13.11.2). Catalysed by catechol 2,3-dioxygenase: Francci3_0805.
- 2-Phenylacetamide => Phenylacetic acid. 2-Phenylacetamide + H2O <=> Phenylacetic acid + Ammonia (R02540, EC 3.5.1.4). Catalysed by amidase: Francci3_0175, Francci3_2403.

This pathway is Styrene degradation - Frankia casuarinae.
KEGG pathway fra00643
Class: Metabolism > Xenobiotics biodegradation and metabolism
